MapMan bin: Protein homeostasis > proteolysis > serine-type peptidase activities > chloroplast Clp-type protease complex > non-proteolytic core component ClpR
Species: Olea europaea
Database: MapMan bin assignment (PLAZA 5.0)
Identifier: 19.4.2.9.2
Parent bin: Protein homeostasis > proteolysis > serine-type peptidase activities > chloroplast Clp-type protease complex

Genes assigned to this bin (5):
Oeu021365.1 Oeu028058.1 Oeu037277.2 Oeu054281.1 Oeu054284.1
